One subsystem of EMBL GEMs Corynebacterium freiburgense DSM 45254, a genome-scale metabolic model of Corynebacterium freiburgense DSM 45254: 3 reactions and 3 genes.
The model file names no subsystems; reactions are grouped by the subsystem or pathway that their identifiers have in BiGG, VMH, KEGG or MetaCyc, so a group may be only a fragment of its pathway.

1. Pyruvate carboxylase, EC 6.4.1.1
   ATP + Bicarbonate + Pyruvate → ADP + H+ + Oxaloacetate + Phosphate  (cytosol)
   Genes: WP_027012814.1 or WP_051255906.1

2. Pyruvate dehydrogenase (dihydrolipoamide dehydrogenase) reversible, EC 1.8.1.4
   Nicotinamide adenine dinucleotide + Dihydrolipoamide → H+ + Nicotinamide adenine dinucleotide - reduced + Lipoamide  (cytosol)
   Genes: WP_027012546.1

3. Oxoglutarate dehydrogenase (lipoamide), EC 1.2.4.2
   2-Oxoglutarate + H+ + Lipoamide ⇌ CO2 + S Succinyldihydrolipoamide  (cytosol)

Genes: WP_027012814.1, WP_051255906.1, WP_027012546.1

Subsystem: TCA cycle